SRR22360824_bin.21 (ParkinsonLab/Chicken_microbiome): dTDP-sibirosamine biosynthesis
Organism: Candidatus Gallimonas gallistercoris
3 reactions and 2 genes.

- Glucose-1-phosphate + TTP ⇌ PPi + dTDPglucose in the cytosol. dTTP:alpha-D-glucose-1-phosphate thymidylyltransferase (EC 2.7.7.24), encoded by k141_22746_19117_20076.
- dTDPglucose → H2O + dTDP-4-oxo-6-deoxy-D-glucose in the cytosol. dTDPglucose 4,6-hydro-lyase (EC 4.2.1.46), no gene assigned.
- dTDP-4-oxo-6-deoxy-D-glucose ⇌ dTDP-4-oxo-L-rhamnose in the cytosol. dTDP-4-dehydro-6-deoxy-D-glucose 3,5-epimerase (EC 5.1.3.13), encoded by k141_183738_10723_9893.